Folate polyglutamylation I

Organism: Triticum urartu
Source: Plant Reactome R-TUR-1119617; GO: tetrahydrofolylpolyglutamate biosynthetic process (GO:0046901)

Inferred computationally, by protein orthology, from the curated rice pathway; names of forms and residue numbers follow that pathway's proteins.

Parent pathway: Cofactor biosyntheses

Steps (the source gives no order):

1. Glycine hydroxymethyltransferase II
Reaction: 5,10-methylene-THF + Gly + H2O -> L-Ser + THF
Location: cytosol
Where:
  5,10-methylene-THF = (6R)-5,10-methylenetetrahydrofolic acid
  Gly = glycine zwitterion
  L-Ser = L-serine zwitterion
  THF = (6S)-5,6,7,8-tetrahydrofolate(2-)
Follows, from another pathway: dihydrofolate reductase (in Tetrahydrofolate biosynthesis I)

2. folylpolyglutamate synthetase
Reaction: ATP + a tetrahydrofolate polyglutamate + L-Glu -> ADP + Pi + a tetrahydrofolate polyglutamate
Location: cytosol
Enzyme or catalyst: tetrahydrofolate synthase, tetrahydrofolylpolyglutamate synthase activity (EC 6.3.2.17)
Where:
  L-Glu = L-glutamate(1-)
  tetrahydrofolate synthase = any of LOC125509168, TuG1812G0500005670.01, MURE
Follows, from another pathway: Glycine hydroxymethyltransferase (in Glycine biosynthesis I); dihydrofolate reductase (in Tetrahydrofolate biosynthesis I)

3. a 5,10-methylene-tetrahydrofolate+L-glutamate+ATP->a 5,10-methylene-tetrahydrofolate+phosphate+ADP
Reaction: 5,10-methylenetetrahydrofolate(2-) + L-Glu + ATP -> 5,10-methylenetetrahydrofolate(2-) + Pi + ADP
Location: cytosol
Enzyme or catalyst: tetrahydrofolate synthase, tetrahydrofolylpolyglutamate synthase activity (EC 6.3.2.17)
Where:
  5,10-methylenetetrahydrofolate(2-) = (6R)-5,10-methylenetetrahydrofolate(2-)
Follows, from another pathway: Glycine hydroxymethyltransferase (in Glycine biosynthesis I)

4. an N10-formyl-tetrahydrofolate+L-glutamate+ATP->an N10-formyl-tetrahydrofolate+ADP+phosphate
Reaction: an N10-formyl-tetrahydrofolate + L-Glu + ATP -> an N10-formyl-tetrahydrofolate + ADP + Pi
Location: cytosol
Enzyme or catalyst: tetrahydrofolate synthase, tetrahydrofolylpolyglutamate synthase activity (EC 6.3.2.17)

Members (3): LOC125509168, MURE, TuG1812G0500005670.01